beta-Alanine metabolism - Pseudomonas fitomaticsae
KEGG pathway pfit00410
Organism: Pseudomonas fitomaticsae (Prokaryotes > Bacteria > other Gammaproteobacteria > Pseudomonas)
The steps and any description are KEGG's general ones. This genome's genes are matched to them by orthology.
Class: Metabolism > Metabolism of other amino acids

## Pyrimidine degradation, uracil => beta-alanine, thymine => 3-aminoisobutanoate (module M00046, complete in this genome)
Step 1: Uracil <=> 5,6-Dihydrouracil. 5,6-Dihydrouracil + NAD+ <=> Uracil + NADH + H+ (R00977, EC 1.3.1.1). Catalysed by dihydropyrimidine dehydrogenase (NAD+) subunit PreT: KJY40_17945; dihydropyrimidine dehydrogenase (NAD+) subunit PreA: preA (KJY40_17950).
Step 2: 5,6-Dihydrouracil <=> 3-Ureidopropionate. 5,6-Dihydrouracil + H2O <=> 3-Ureidopropionate (R02269, EC 3.5.2.2). Catalysed by dihydropyrimidinase: hydA (KJY40_17940).
Step 3: 3-Ureidopropionate <=> beta-Alanine. 3-Ureidopropionate + H2O <=> beta-Alanine + CO2 + Ammonia (R00905, EC 3.5.1.6). Catalysed by beta-ureidopropionase / N-carbamoyl-L-amino-acid hydrolase: KJY40_17930, KJY40_20110.
Step 4: New starting compound: Thymine => (R)-5,6-Dihydrothymine. (R)-5,6-Dihydrothymine + NAD+ <=> Thymine + NADH + H+ (R11026, EC 1.3.1.1). Catalysed by dihydropyrimidine dehydrogenase (NAD+) subunit PreT: KJY40_17945; dihydropyrimidine dehydrogenase (NAD+) subunit PreA: preA.
Step 5: (R)-5,6-Dihydrothymine => (R)-3-Ureidoisobutyrate. (R)-5,6-Dihydrothymine + H2O <=> (R)-3-Ureidoisobutyrate (R03055, EC 3.5.2.2). Catalysed by dihydropyrimidinase: hydA.
Step 6: (R)-3-Ureidoisobutyrate => (R)-3-Amino-2-methylpropanoate. (R)-3-Ureidoisobutyrate + H2O <=> (R)-3-Amino-2-methylpropanoate + CO2 + Ammonia (R04666, EC 3.5.1.6). Catalysed by beta-ureidopropionase / N-carbamoyl-L-amino-acid hydrolase: KJY40_17930, KJY40_20110.

## Further reactions
* Propanoyl-CoA <=> Propenoyl-CoA. Electron-transferring flavoprotein + Propanoyl-CoA <=> Reduced electron-transferring flavoprotein + Propenoyl-CoA (R04432, EC 1.3.8.1). Catalysed by butyryl-CoA dehydrogenase: KJY40_15620.
* Propenoyl-CoA <=> 3-Hydroxypropionyl-CoA. 3-Hydroxypropionyl-CoA <=> Propenoyl-CoA + H2O (R03045, EC 4.2.1.17). Catalysed by enoyl-CoA hydratase: KJY40_15615; 3-hydroxyacyl-CoA dehydrogenase / enoyl-CoA hydratase / 3-hydroxybutyryl-CoA epimerase: KJY40_10050; 3-hydroxyacyl-CoA dehydrogenase / enoyl-CoA hydratase / 3-hydroxybutyryl-CoA epimerase / enoyl-CoA isomerase: fadB (KJY40_19980).
* 3-Oxopropanoate => Acetyl-CoA. 3-Oxopropanoate + CoA + NAD+ <=> Acetyl-CoA + CO2 + NADH + H+ (R00705, EC 1.2.1.18, 1.2.1.27). Catalysed by malonate-semialdehyde dehydrogenase (acetylating) / methylmalonate-semialdehyde dehydrogenase: KJY40_04520, KJY40_04585, KJY40_11530.
* 3-Oxopropanoate => Acetyl-CoA. 3-Oxopropanoate + CoA + NADP+ <=> Acetyl-CoA + CO2 + NADPH + H+ (R00706, EC 1.2.1.18). Catalysed by malonate-semialdehyde dehydrogenase (acetylating) / methylmalonate-semialdehyde dehydrogenase: KJY40_04520, KJY40_04585, KJY40_11530.
* 3-Oxopropanoate <=> beta-Alanine. L-Alanine + 3-Oxopropanoate <=> Pyruvate + beta-Alanine (R00907, EC 2.6.1.18). Catalysed by beta-alanine--pyruvate transaminase: KJY40_04515.
* beta-Alanine => Pantothenate. ATP + (R)-Pantoate + beta-Alanine <=> AMP + Diphosphate + Pantothenate (R02473, EC 6.3.2.1). Catalysed by pantoate--beta-alanine ligase: panC (KJY40_25785).
* 3-Aminopropanal => beta-Alanine. 3-Aminopropanal + NAD+ + H2O <=> beta-Alanine + NADH + H+ (R00904, EC 1.2.1.3). Catalysed by aldehyde dehydrogenase (NAD+): KJY40_13070.
* 4-Aminobutyraldehyde => 4-Aminobutanoate. 4-Aminobutyraldehyde + NAD+ + H2O <=> 4-Aminobutanoate + NADH + H+ (R02549, EC 1.2.1.19, 1.2.1.3). Catalysed by aldehyde dehydrogenase (NAD+): KJY40_13070; aminobutyraldehyde dehydrogenase: KJY40_06360, KJY40_06385.

## Modules complete in this genome
* Pyrimidine degradation, uracil => beta-alanine, thymine => 3-aminoisobutanoate (M00046)
